L-histidine degradation into L-glutamate in Thermomonospora umbrina

Class: Amino-acid degradation. Proteins placed by automatic annotation (unreviewed entries).

Sub-pathway: N-formimidoyl-L-glutamate from L-histidine
Step 1 of 3: histidine ammonia-lyase (EC 4.3.1.3). Genes: DFJ69_4397 (A0A3D9SSF2)
  L-histidine = trans-urocanate + NH4(+) [RHEA:21232]
Step 2 of 3: urocanate hydratase (EC 4.2.1.49). Genes: hutU (DFJ69_4398, A0A3D9SWL0)
  4-imidazolone-5-propanoate = trans-urocanate + H2O [RHEA:13101]
Step 3 of 3: imidazolonepropionase (EC 3.5.2.7). Genes: hutI (DFJ69_4401, A0A3D9SXX9)
  4-imidazolone-5-propanoate + H2O = N-formimidoyl-L-glutamate [RHEA:23660]
